Paraburkholderia_fungorum_MAG_03_testmultiplegenomes (TheMEMOLab/SalmonMicrobialGenomeAtlas_SMGA): Methionine and cysteine metabolism
Organism: Paraburkholderia fungorum
21 reactions and 39 genes.

1. Methyltransferase (5MTHCYST)
   5 Methyltetrahydropteroyltri L glutamate + S-Adenosyl-L-homocysteine + proton <-> S-Adenosyl-L-methionine + Tetrahydropteroyltri L glutamate  (cytosol)
   Genes: Paraburkholderia_fungorum_MAG_03__testmultiplegenomes.RAST.CDS.1269 or Paraburkholderia_fungorum_MAG_03__testmultiplegenomes.RAST.CDS.1272

2. Adenosylhomocysteinase (AHC)
   S-Adenosyl-L-homocysteine + Water <-> Adenosine + L-homocysteine  (cytosol)
   Genes: Paraburkholderia_fungorum_MAG_03__testmultiplegenomes.RAST.CDS.3021

3. O-Acetyl-L-homoserine acetate-lyase (AHSERL3)
   O-Acetyl-L-homoserine + Reduced thioredoxin + thiosulfate(2-) <-> Acetate + proton + L-homocysteine + Sulfite + Oxidized thioredoxin  (cytosol)
   Genes: Paraburkholderia_fungorum_MAG_03__testmultiplegenomes.RAST.CDS.1328 or Paraburkholderia_fungorum_MAG_03__testmultiplegenomes.RAST.CDS.6449

4. 5-MethyltetrahydrofolateL-homocysteine S-methyltransferase (METSr)
   5-Methyltetrahydrofolate + L-homocysteine <-> proton + L-methionine + 5,6,7,8-Tetrahydrofolate  (cytosol)
   Genes: Paraburkholderia_fungorum_MAG_03__testmultiplegenomes.RAST.CDS.5037 or Paraburkholderia_fungorum_MAG_03__testmultiplegenomes.RAST.CDS.5036

5. Methionine Adenosyltransferase (METAT), EC 2.5.1.6
   ATP + Water + L-methionine -> S-Adenosyl-L-methionine + hydrogenphosphate + Diphosphate  (cytosol)
   Genes: Paraburkholderia_fungorum_MAG_03__testmultiplegenomes.RAST.CDS.162

6. L-methionine-S-oxide reductase, reversible (METSOXR1r)
   L-Methionine Sulfoxide + Reduced thioredoxin <-> Water + L-methionine + Oxidized thioredoxin  (cytosol)
   Genes: (Paraburkholderia_fungorum_MAG_03__testmultiplegenomes.RAST.CDS.6167 or Paraburkholderia_fungorum_MAG_03__testmultiplegenomes.RAST.CDS.3508) or Paraburkholderia_fungorum_MAG_03__testmultiplegenomes.RAST.CDS.71

7. 5 methyltetrahydropteroyltriglutamate homocysteine S methyltransferase (MTHPTGHM)
   5 Methyltetrahydropteroyltri L glutamate + L-homocysteine -> L-methionine + Tetrahydropteroyltri L glutamate  (cytosol)
   Genes: Paraburkholderia_fungorum_MAG_03__testmultiplegenomes.RAST.CDS.1269 or Paraburkholderia_fungorum_MAG_03__testmultiplegenomes.RAST.CDS.1272

8. S-adenosylhomocysteine nucleosidase reversible (AHCYSNS_r), EC 3.2.2.9
   S-Adenosyl-L-homocysteine + Water <-> Adenine + S-Ribosyl-L-homocysteine  (cytosol)
   Genes: Paraburkholderia_fungorum_MAG_03__testmultiplegenomes.RAST.CDS.1309

9. homoserine O-trans-acetylase (HSERTA), EC 2.3.1.31
   Acetyl-CoA + L-homoserine <-> O-Acetyl-L-homoserine + Coenzyme A  (cytosol)
   Genes: Paraburkholderia_fungorum_MAG_03__testmultiplegenomes.RAST.CDS.182

10. O-acetylhomoserine (thiol)-lyase (AHSERL2), EC 2.5.1.49
   O-Acetyl-L-homoserine + Hydrogen sulfide -> Acetate + proton + L-homocysteine  (cytosol)
   Genes: Paraburkholderia_fungorum_MAG_03__testmultiplegenomes.RAST.CDS.6449 or Paraburkholderia_fungorum_MAG_03__testmultiplegenomes.RAST.CDS.1328

11. L-methionine-R-sulfoxide reductase (METSOXR2), EC 1.8.4.14
   L-methionine-R-sulfoxide + Reduced thioredoxin -> Water + L-methionine + Oxidized thioredoxin  (cytosol)
   Genes: Paraburkholderia_fungorum_MAG_03__testmultiplegenomes.RAST.CDS.71

12. phosphoadenylyl-sulfate reductase (glutaredoxin) (PAPSR2), EC 1.8.4.8
   glutaredoxin (reduced) + Phosphoadenosine phosphosulfate -> glutaredoxin (oxidized) + 2 proton + adenosine 3,5-bismonophosphate(4-) + Sulfite  (cytosol)
   Genes: Paraburkholderia_fungorum_MAG_03__testmultiplegenomes.RAST.CDS.4971

13. RE3009C
   Phosphoadenosine phosphosulfate + Reduced thioredoxin -> 2 proton + adenosine 3,5-bismonophosphate(4-) + Sulfite + Oxidized thioredoxin  (cytosol)
   Genes: Paraburkholderia_fungorum_MAG_03__testmultiplegenomes.RAST.CDS.5716 or Paraburkholderia_fungorum_MAG_03__testmultiplegenomes.RAST.CDS.981

14. Serine acetyltransferase (EC 2.3.1.30) (SERATi)
   Acetyl-CoA + L-serine -> O-Acetyl-L-serine + Coenzyme A  (cytosol)
   Genes: Paraburkholderia_fungorum_MAG_03__testmultiplegenomes.RAST.CDS.3801 or Paraburkholderia_fungorum_MAG_03__testmultiplegenomes.RAST.CDS.1642 or Paraburkholderia_fungorum_MAG_03__testmultiplegenomes.RAST.CDS.5132

15. cysteine synthase (CYSS), EC 2.5.1.47, 2.5.1.65
   O-Acetyl-L-serine + Hydrogen sulfide -> Acetate + L-cysteine + proton  (cytosol)
   Genes: Paraburkholderia_fungorum_MAG_03__testmultiplegenomes.RAST.CDS.3703

16. Cysteine Transaminase (CYSTA), EC 2.6.1.1, 2.6.1.3
   2-Oxoglutarate + L-cysteine <-> L-glutamate + 3-mercaptopyruvate  (cytosol)
   Genes: Paraburkholderia_fungorum_MAG_03__testmultiplegenomes.RAST.CDS.1300 or Paraburkholderia_fungorum_MAG_03__testmultiplegenomes.RAST.CDS.2017 or Paraburkholderia_fungorum_MAG_03__testmultiplegenomes.RAST.CDS.5795 or Paraburkholderia_fungorum_MAG_03__testmultiplegenomes.RAST.CDS.1921 or Paraburkholderia_fungorum_MAG_03__testmultiplegenomes.RAST.CDS.2289 or Paraburkholderia_fungorum_MAG_03__testmultiplegenomes.RAST.CDS.3467 or Paraburkholderia_fungorum_MAG_03__testmultiplegenomes.RAST.CDS.1245 or Paraburkholderia_fungorum_MAG_03__testmultiplegenomes.RAST.CDS.606 or Paraburkholderia_fungorum_MAG_03__testmultiplegenomes.RAST.CDS.4577 or Paraburkholderia_fungorum_MAG_03__testmultiplegenomes.RAST.CDS.4465 or Paraburkholderia_fungorum_MAG_03__testmultiplegenomes.RAST.CDS.5888

17. 2-keto-4-methylthiobutyrate transamination (UNK3), EC 2.6.1.5, 2.6.1.57
   2-keto-4-methylthiobutyrate + L-glutamate -> 2-Oxoglutarate + L-methionine  (cytosol)
   Genes: Paraburkholderia_fungorum_MAG_03__testmultiplegenomes.RAST.CDS.2017

18. O-succinylhomoserine lyase (L-cysteine) (SHSL1), EC 2.5.1.48
   L-cysteine + O-Succinyl-L-homoserine -> L-cystathionine + proton + Succinate  (cytosol)
   Genes: Paraburkholderia_fungorum_MAG_03__testmultiplegenomes.RAST.CDS.1328 or Paraburkholderia_fungorum_MAG_03__testmultiplegenomes.RAST.CDS.6449

19. cystathionine b-lyase (CYSTL), EC 4.4.1.8
   L-cystathionine + Water -> L-homocysteine + Ammonium + Pyruvate  (cytosol)
   Genes: Paraburkholderia_fungorum_MAG_03__testmultiplegenomes.RAST.CDS.935

20. O-succinylhomoserine lyase (H2S), irreversible (SHSL2), EC 2.5.1.-, 2.5.1.48
   Hydrogen sulfide + O-Succinyl-L-homoserine -> proton + L-homocysteine + Succinate  (cytosol)
   Genes: Paraburkholderia_fungorum_MAG_03__testmultiplegenomes.RAST.CDS.1328 or Paraburkholderia_fungorum_MAG_03__testmultiplegenomes.RAST.CDS.6449

21. L-Serine Ammonia-Lyase Ec:4.3.1.17 (r0060)
   L-serine -> Ammonium + Pyruvate  (cytosol)
   Genes: ((Paraburkholderia_fungorum_MAG_03__testmultiplegenomes.RAST.CDS.2919 or Paraburkholderia_fungorum_MAG_03__testmultiplegenomes.RAST.CDS.1666 or Paraburkholderia_fungorum_MAG_03__testmultiplegenomes.RAST.CDS.1448) and (Paraburkholderia_fungorum_MAG_03__testmultiplegenomes.RAST.CDS.1448 or Paraburkholderia_fungorum_MAG_03__testmultiplegenomes.RAST.CDS.1666 or Paraburkholderia_fungorum_MAG_03__testmultiplegenomes.RAST.CDS.2919)) or Paraburkholderia_fungorum_MAG_03__testmultiplegenomes.RAST.CDS.914 or (Paraburkholderia_fungorum_MAG_03__testmultiplegenomes.RAST.CDS.6013 or Paraburkholderia_fungorum_MAG_03__testmultiplegenomes.RAST.CDS.432 or Paraburkholderia_fungorum_MAG_03__testmultiplegenomes.RAST.CDS.897)